Cell cycle organisation > mitosis and meiosis > meiotic recombination > meiotic exit > meiotic exit regulator (MS5/TDM1)
Musa acuminata, MapMan bin assignment (PLAZA 5.0)

Identifier: 13.3.5.6.1
Parent bin: Cell cycle organisation > mitosis and meiosis > meiotic recombination > meiotic exit

Genes assigned to this bin (2):
- Ma01_g19620
- Ma05_g00480
